Pentose phosphate pathway - Nitrosococcus watsonii
KEGG pathway nwa00030
Organism: Nitrosococcus watsonii (Prokaryotes > Bacteria > other Gammaproteobacteria > Nitrosococcus)
Derived from the reference map by orthology, which does not show that the pathway is active here.
Class: Metabolism > Carbohydrate metabolism

## Pentose phosphate pathway (Pentose phosphate cycle) (module M00004, complete in this genome)
(1) beta-D-Glucose 6-phosphate => D-Glucono-1,5-lactone 6-phosphate. beta-D-Glucose 6-phosphate + NADP+ <=> D-Glucono-1,5-lactone 6-phosphate + NADPH + H+ (R02736, EC 1.1.1.363, 1.1.1.49). Catalysed by glucose-6-phosphate 1-dehydrogenase: Nwat_1038, Nwat_2337. Alternatively: beta-D-Glucose 6-phosphate + NAD+ <=> D-Glucono-1,5-lactone 6-phosphate + NADH + H+ (R10907, EC 1.1.1.363). Catalysed by glucose-6-phosphate 1-dehydrogenase: Nwat_1038, Nwat_2337.
(2) D-Glucono-1,5-lactone 6-phosphate => 6-Phospho-D-gluconate. D-Glucono-1,5-lactone 6-phosphate + H2O <=> 6-Phospho-D-gluconate (R02035, EC 3.1.1.31). Catalysed by 6-phosphogluconolactonase: Nwat_1221.
(3) 6-Phospho-D-gluconate => D-Ribulose 5-phosphate. 6-Phospho-D-gluconate + NADP+ <=> D-Ribulose 5-phosphate + CO2 + NADPH + H+ (R01528, EC 1.1.1.44). Catalysed by 6-phosphogluconate dehydrogenase: Nwat_1039. Alternatively: 6-Phospho-D-gluconate + NAD+ <=> D-Ribulose 5-phosphate + CO2 + NADH + H+ (R10221, EC 1.1.1.343). Catalysed by 6-phosphogluconate dehydrogenase: Nwat_1039.
(4) D-Ribulose 5-phosphate <=> D-Xylulose 5-phosphate (R01529, EC 5.1.3.1). Catalysed by ribulose-phosphate 3-epimerase: Nwat_0642.
(5) From the product of step 3: D-Ribulose 5-phosphate <=> D-Ribose 5-phosphate. D-Ribose 5-phosphate <=> D-Ribulose 5-phosphate (R01056, EC 5.3.1.6). Catalysed by ribose 5-phosphate isomerase A: Nwat_0449.
(6) D-Ribose 5-phosphate + D-Xylulose 5-phosphate <=> Sedoheptulose 7-phosphate + D-Glyceraldehyde 3-phosphate. Sedoheptulose 7-phosphate + D-Glyceraldehyde 3-phosphate <=> D-Ribose 5-phosphate + D-Xylulose 5-phosphate (R01641, EC 2.2.1.1). Catalysed by transketolase: Nwat_0280, Nwat_0369.
(7) Sedoheptulose 7-phosphate + D-Glyceraldehyde 3-phosphate <=> D-Erythrose 4-phosphate + D-Fructose 6-phosphate (R08575, EC 2.2.1.2). Catalysed by transaldolase: Nwat_1043.
(8) D-Erythrose 4-phosphate + D-Xylulose 5-phosphate <=> D-Fructose 6-phosphate + D-Glyceraldehyde 3-phosphate. D-Fructose 6-phosphate + D-Glyceraldehyde 3-phosphate <=> D-Erythrose 4-phosphate + D-Xylulose 5-phosphate (R01067, EC 2.2.1.1). Catalysed by transketolase: Nwat_0280, Nwat_0369.
(9) D-Fructose 6-phosphate <=> alpha-D-Glucose 6-phosphate. alpha-D-Glucose 6-phosphate <=> D-Fructose 6-phosphate (R13199, EC 5.3.1.9). Catalysed by glucose-6-phosphate isomerase: Nwat_0770.
(10) alpha-D-Glucose 6-phosphate <=> beta-D-Glucose 6-phosphate (R02739, EC 5.3.1.9). Catalysed by glucose-6-phosphate isomerase: Nwat_0770.

## Formaldehyde assimilation, ribulose monophosphate pathway (module M00345, partly present)
(1) D-Ribulose 5-phosphate + Formaldehyde <=> D-arabino-Hex-3-ulose 6-phosphate. Reaction R05338. No gene is listed for this step.
(2) D-arabino-Hex-3-ulose 6-phosphate <=> D-Fructose 6-phosphate. Reaction R05339. No gene is listed for this step.
(3) D-Fructose 6-phosphate => D-Fructose 1,6-bisphosphate. ATP + D-Fructose 6-phosphate <=> ADP + D-Fructose 1,6-bisphosphate (R00756, EC 2.7.1.11). Catalysed by ATP-dependent phosphofructokinase / diphosphate-dependent phosphofructokinase: Nwat_0242.
(4) D-Fructose 1,6-bisphosphate <=> D-Glyceraldehyde 3-phosphate. D-Fructose 1,6-bisphosphate <=> Glycerone phosphate + D-Glyceraldehyde 3-phosphate (R01068, EC 4.1.2.13). Catalysed by fructose-bisphosphate aldolase, class I: Nwat_0418; fructose-bisphosphate aldolase, class II: Nwat_0284.

## Further reactions
* D-Ribose 5-phosphate <=> 5-Phospho-alpha-D-ribose 1-diphosphate. ATP + D-Ribose 5-phosphate <=> AMP + 5-Phospho-alpha-D-ribose 1-diphosphate (R01049, EC 2.7.6.1). Catalysed by ribose-phosphate pyrophosphokinase: Nwat_2053, Nwat_2576.
* D-Xylulose 5-phosphate => D-Glyceraldehyde 3-phosphate. D-Xylulose 5-phosphate + Orthophosphate <=> Acetyl phosphate + D-Glyceraldehyde 3-phosphate + H2O (R01621, EC 4.1.2.9). Catalysed by xylulose-5-phosphate/fructose-6-phosphate phosphoketolase: Nwat_2808.
* D-Fructose 6-phosphate <=> D-Fructose 1,6-bisphosphate. Diphosphate + D-Fructose 6-phosphate <=> Orthophosphate + D-Fructose 1,6-bisphosphate (R00764, EC 2.7.1.90). Catalysed by ATP-dependent phosphofructokinase / diphosphate-dependent phosphofructokinase: Nwat_0242.
* D-Fructose 1,6-bisphosphate => D-Fructose 6-phosphate. D-Fructose 1,6-bisphosphate + H2O <=> D-Fructose 6-phosphate + Orthophosphate (R00762, EC 3.1.3.11). Catalysed by fructose-1,6-bisphosphatase I: Nwat_0019.
* alpha-D-Glucose 6-phosphate <=> beta-D-Fructose 6-phosphate (R02740, EC 5.3.1.9). Catalysed by glucose-6-phosphate isomerase: Nwat_0770.
* D-Glucono-1,5-lactone => D-Gluconic acid. D-Glucono-1,5-lactone + H2O <=> D-Gluconic acid (R01519, EC 3.1.1.17). Catalysed by gluconolactonase: Nwat_2638.
* alpha-D-Ribose 1-phosphate <=> D-Ribose 5-phosphate (R01057, EC 5.4.2.2). Catalysed by phosphoglucomutase: Nwat_1388; phosphomannomutase / phosphoglucomutase: Nwat_3050.
* beta-D-Glucose <=> D-Glucono-1,5-lactone. beta-D-Glucose + NAD+ <=> D-Glucono-1,5-lactone + NADH + H+ (R01520, EC 1.1.1.47). Catalysed by glucose 1-dehydrogenase: Nwat_1326.
* beta-D-Glucose <=> D-Glucono-1,5-lactone. beta-D-Glucose + NADP+ <=> D-Glucono-1,5-lactone + NADPH + H+ (R01521, EC 1.1.1.47). Catalysed by glucose 1-dehydrogenase: Nwat_1326.
* D-Glucose => D-Glucono-1,5-lactone. D-Glucose + Ubiquinone <=> D-Glucono-1,5-lactone + Ubiquinol (R06620, EC 1.1.5.2). Catalysed by quinoprotein glucose dehydrogenase: Nwat_1271.

## Modules complete in this genome
* Pentose phosphate pathway (Pentose phosphate cycle) (M00004)
* PRPP biosynthesis, ribose-5P => PRPP (M00005)
* Pentose phosphate pathway, oxidative phase, glucose-6P => ribulose-5P (M00006)
* Pentose phosphate pathway, non-oxidative phase, fructose-6P => ribose-5P (M00007)
